Organism: Vibrio hepatarius. Proteins placed by automatic annotation (unreviewed entries).

Sub-pathway: S-adenosyl-L-methionine from L-methionine
Step 1 of 1: methionine adenosyltransferase (EC 2.5.1.6). Genes: metK (AKJ31_09115, A0A0M0I174)
  L-methionine + ATP + H2O = S-adenosyl-L-methionine + phosphate + diphosphate [RHEA:21080]

Pathway: S-adenosyl-L-methionine biosynthesis (amino-acid biosynthesis) in Vibrio hepatarius.
